Organism: Hymenobacter setariae. Proteins placed by automatic annotation (unreviewed entries).

Member: anhydro-N-acetylmuramic acid kinase (EC 2.7.1.170). Genes: anmK (FNT36_14020, A0A558BVP2)
  1,6-anhydro-N-acetyl-beta-muramate + ATP + H2O = N-acetyl-D-muramate 6-phosphate + ADP + H(+) [RHEA:24952]

Pathway: peptidoglycan recycling (cell wall biogenesis) in Hymenobacter setariae.
